One subsystem of YL32 (AGStecher/OMM12-Resource), a genome-scale metabolic model of Enterocloster clostridioformis: 3 reactions and 2 genes.

reaction | equation | compartment | EC | gene rule | PMID
L-Arginine iminohydrolase | H2O + L-Arginine => NH3 + Citrulline | cytosol | 3.5.3.6 | - | -
ornithine racemase | Ornithine <=> D-Ornithine | cytosol | 5.1.1.10, 5.1.1.12 | QQR01167_1 | -
Carbamoyl-phosphate:L-ornithine carbamoyltransferase | Carbamoylphosphate + Ornithine => Phosphate + H+ + Citrulline | cytosol | 2.1.3.3 | QQQ99881_1 | -

Subsystem: L-ornithine degradation II (Stickland reaction)